# Protein modification > lipidation > glycophosphatidylinositol (GPI) anchor addition > GPI pre-assembly > GPI N-acetylglucosamine transferase complex > component PIG-Q

Organism: Populus trichocarpa
Source: MapMan bin assignment (PLAZA 5.0)

Genes assigned to this bin (1):
- LOC7473586 (uncharacterized LOC7473586)

Identifier: 18.3.4.1.1.5
Parent bin: Protein modification > lipidation > glycophosphatidylinositol (GPI) anchor addition > GPI pre-assembly > GPI N-acetylglucosamine transferase complex
